# Phytohormone action > gibberellin > biosynthesis > ent-copalyl diphosphate synthase

Organism: Quercus lobata
Source: MapMan bin assignment (PLAZA 5.0)

Genes assigned to this bin (1):
- QL12p021436

Identifier: 11.6.1.1
Parent bin: Phytohormone action > gibberellin > biosynthesis
